Pyrimidine metabolism in Arabidopsis lyrata subsp. lyrata
Subsystem of Path2Models BMID000000141464, a genome-scale metabolic model of Arabidopsis lyrata subsp. lyrata. It holds 77 reactions and 115 genes.
The model assigns no subsystems; reactions are grouped by the KEGG pathway of their KEGG reaction, so a group may be only a fragment of its pathway. Arrows are two-way because the pipeline did not curate directions.

reaction | equation | compartment | EC | gene rule | PMID
ATP:UMP phosphotransferase | UDP + ADP ⇌ ATP + UMP(2-) | intracellular | 2.7.4.14, 2.7.4.22, 2.7.4.25, 2.7.4.4 | LOC9321338 [ARALYDRAFT_898237] or LOC9321339 [ARALYDRAFT_898239] or LOC9314389 [ARALYDRAFT_486486] or LOC9310379 [ARALYDRAFT_489481] | -
UDP phosphohydrolase | UDP + H2O ⇌ H(+) + UMP(2-) + phosphate | intracellular | 3.1.3.31, 3.6.1.15, 3.6.1.22, 3.6.1.42, 3.6.1.5, 3.6.1.6, 3.6.1.9, 3.6.4.9 | LOC9326107 [ARALYDRAFT_471586] or LOC9320493 [ARALYDRAFT_477668] or LOC9328859 [ARALYDRAFT_679147] or LOC9312922 [ARALYDRAFT_904563] or LOC9309949 [ARALYDRAFT_909838] | -
UMP:diphosphate phospho-alpha-D-ribosyltransferase | uracil + 5-phosphoribosyl diphosphate ⇌ diphosphate(3-) + UMP(2-) | intracellular | 2.4.2.9 | LOC9314014 [ARALYDRAFT_323928] | -
Orotidine-5'-phosphate:diphosphate phospho-alpha-D-ribosyl-transferase | orotate + 5-phosphoribosyl diphosphate ⇌ diphosphate(3-) + orotidine 5'-phosphate(3-) | intracellular | 2.4.2.10 | LOC9314048 [ARALYDRAFT_906854] | -
orotidine-5'-phosphate carboxy-lyase (UMP-forming) | H(+) + orotidine 5'-phosphate(3-) ⇌ CO(2) + UMP(2-) | intracellular | 4.1.1.23 | LOC9314048 [ARALYDRAFT_906854] | -
N-Carbamoyl-beta-alanine amidohydrolase | 2 H(+) + H2O + N-carbamoyl-beta-alaninate ⇌ CO(2) + beta-alanine zwitterion + NH4(+) | intracellular | 3.5.1.6 | LOC9302685 [ARALYDRAFT_496645] | -
3-Ureidoisobutyrate amidohydrolase | 2 H(+) + 3-ureido-isobutyrate + H2O ⇌ CO(2) + NH4(+) + 3-aminoisobutyric acid | intracellular | 3.5.1.6 | LOC9302685 [ARALYDRAFT_496645] | -
UTP:ammonia ligase (ADP-forming) | 2 H(+) + CTP(3-) + ADP + phosphate ⇌ UTP (3-) + NH4(+) + ATP | intracellular | 6.3.4.2 | LOC9329710 [ARALYDRAFT_473316] or LOC9318852 [ARALYDRAFT_478626] or LOC9317430 [ARALYDRAFT_669262] or LOC9308925 [ARALYDRAFT_912011] or LOC9306010 [ARALYDRAFT_914627] | -
Cytidine aminohydrolase | H(+) + H2O + cytidine ⇌ NH4(+) + uridine | intracellular | 3.5.4.5 | LOC9320051 [ARALYDRAFT_480515] | -
dCMP aminohydrolase | H(+) + H2O + dCMP(2-) ⇌ NH4(+) + dUMP | intracellular | 3.5.4.12, 3.5.4.14 | LOC9311980 [ARALYDRAFT_485212] | -
dUTP nucleotidohydrolase | H2O + dUTP(3-) ⇌ H(+) + diphosphate(3-) + dUMP | intracellular | 3.6.1.19, 3.6.1.23 | LOC9311889 [ARALYDRAFT_905922] or LOC9306428 [ARALYDRAFT_493541] | -
ATP:dUMP phosphotransferase | dUDP + ADP ⇌ dUMP + ATP | intracellular | 2.7.4.14, 2.7.4.22, 2.7.4.25, 2.7.4.4, 2.7.4.9, 2.7.4.- | LOC9300711 [ARALYDRAFT_919174] | -
ATP:deoxyuridine 5'-phosphotransferase | H(+) + dUMP + ADP ⇌ ATP + 2'-deoxyuridine | intracellular | 2.7.1.21, 2.7.1.76 | LOC9318619 [ARALYDRAFT_478117] or LOC9310178 [ARALYDRAFT_910314] | -
Deoxycytidine aminohydrolase | H(+) + H2O + 2'-deoxycytidine ⇌ NH4(+) + 2'-deoxyuridine | intracellular | 3.5.4.14, 3.5.4.5 | LOC9320051 [ARALYDRAFT_480515] | -
5,10-Methylenetetrahydrofolate:dUMP C-methyltransferase | (6R)-5,10-methylenetetrahydrofolate + dUMP ⇌ dTMP + dihydrofolate(2-) | intracellular | 2.1.1.45 | LOC9322288 [ARALYDRAFT_480800] or LOC9305209 [ARALYDRAFT_656540] | -
ATP:dTMP phosphotransferase | dTDP + ADP ⇌ dTMP + ATP | intracellular | 2.7.4.12, 2.7.4.9 | LOC9300711 [ARALYDRAFT_919174] | -
dTDP phosphohydrolase | dTDP + H2O ⇌ H(+) + dTMP + phosphate | intracellular | 3.1.3.2, 3.6.1.15, 3.6.1.5 | LOC9326107 [ARALYDRAFT_471586] or LOC9320493 [ARALYDRAFT_477668] or LOC9328859 [ARALYDRAFT_679147] or LOC9312922 [ARALYDRAFT_904563] or LOC9309949 [ARALYDRAFT_909838] | -
Thymidylate 5'-phosphohydrolase | H2O + dTMP ⇌ thymidine + phosphate | intracellular | 3.1.3.35, 3.1.3.5 | LOC9324961 [ARALYDRAFT_476423] or LOC9315827 [ARALYDRAFT_482879] or LOC9306343 [ARALYDRAFT_493398] | -
ATP:thymidine 5'-phosphotransferase | H(+) + dTMP + ADP ⇌ ATP + thymidine | intracellular | 2.7.1.21 | LOC9318619 [ARALYDRAFT_478117] or LOC9310178 [ARALYDRAFT_910314] | -
UTP:RNA uridylyltransferase | diphosphate(3-) + A 3'-phosphopolynucleotide ⇌ UTP (3-) + A 3'-phosphopolynucleotide | intracellular | 2.7.7.48, 2.7.7.52, 2.7.7.6 | LOC9328145 [ARALYDRAFT_311313] or LOC9326901 [ARALYDRAFT_313639] or LOC9321248 [ARALYDRAFT_318462] or LOC9309467 [ARALYDRAFT_325490] or LOC9310627 [ARALYDRAFT_327116] or LOC9322026 [ARALYDRAFT_343130] or LOC9313009 [ARALYDRAFT_346954] or LOC9328708 [ARALYDRAFT_471284] or LOC9322648 [ARALYDRAFT_475246] or LOC9324192 [ARALYDRAFT_475268] or LOC9321564 [ARALYDRAFT_479745] or LOC9319962 [ARALYDRAFT_480409] or LOC9315989 [ARALYDRAFT_483204] or LOC9313709 [ARALYDRAFT_485258] or LOC9312497 [ARALYDRAFT_486216] or LOC9307462 [ARALYDRAFT_487817] or LOC9305132 [ARALYDRAFT_491060] or LOC9303693 [ARALYDRAFT_492316] or LOC9305941 [ARALYDRAFT_492703] or LOC9306238 [ARALYDRAFT_493259] or LOC9300071 [ARALYDRAFT_495012] or LOC9300218 [ARALYDRAFT_495261] or LOC9300619 [ARALYDRAFT_495901] or LOC9302438 [ARALYDRAFT_496142] or LOC9304692 [ARALYDRAFT_659494] or LOC9317124 [ARALYDRAFT_668653] or LOC9322582 [ARALYDRAFT_675207] or LOC9325682 [ARALYDRAFT_678295] or LOC9327862 [ARALYDRAFT_892481] or ARALYDRAFT_893934 or ARALYDRAFT_893971 or ARALYDRAFT_893972 or ARALYDRAFT_894047 or LOC9318927 [ARALYDRAFT_897650] or LOC9321831 [ARALYDRAFT_899271] or LOC9312192 [ARALYDRAFT_906569] or LOC9314050 [ARALYDRAFT_906856] or LOC9312464 [ARALYDRAFT_907167] or LOC9312582 [ARALYDRAFT_907465] or LOC9308138 [ARALYDRAFT_910383] or LOC9311038 [ARALYDRAFT_912071] or LOC9306268 [ARALYDRAFT_915186] or LOC9301352 [ARALYDRAFT_917015] or LOC9302388 [ARALYDRAFT_919135] | -
polyribonucleotide:phosphate uridylyltransferase | UDP + A 3'-phosphopolynucleotide ⇌ A 3'-phosphopolynucleotide + phosphate | intracellular | 2.7.7.8 | LOC9309746 [ARALYDRAFT_488299] or LOC9318370 [ARALYDRAFT_896385] | -
CTP:RNA cytidylyltransferase (DNA-directed) | A 3'-phosphopolynucleotide + CTP(3-) ⇌ diphosphate(3-) + A 3'-phosphopolynucleotide | intracellular | 2.7.7.48, 2.7.7.6 | LOC9328145 [ARALYDRAFT_311313] or LOC9326901 [ARALYDRAFT_313639] or LOC9321248 [ARALYDRAFT_318462] or LOC9309467 [ARALYDRAFT_325490] or LOC9310627 [ARALYDRAFT_327116] or LOC9322026 [ARALYDRAFT_343130] or LOC9313009 [ARALYDRAFT_346954] or LOC9328708 [ARALYDRAFT_471284] or LOC9322648 [ARALYDRAFT_475246] or LOC9324192 [ARALYDRAFT_475268] or LOC9321564 [ARALYDRAFT_479745] or LOC9319962 [ARALYDRAFT_480409] or LOC9315989 [ARALYDRAFT_483204] or LOC9313709 [ARALYDRAFT_485258] or LOC9312497 [ARALYDRAFT_486216] or LOC9307462 [ARALYDRAFT_487817] or LOC9305132 [ARALYDRAFT_491060] or LOC9303693 [ARALYDRAFT_492316] or LOC9305941 [ARALYDRAFT_492703] or LOC9306238 [ARALYDRAFT_493259] or LOC9300071 [ARALYDRAFT_495012] or LOC9300218 [ARALYDRAFT_495261] or LOC9300619 [ARALYDRAFT_495901] or LOC9302438 [ARALYDRAFT_496142] or LOC9304692 [ARALYDRAFT_659494] or LOC9317124 [ARALYDRAFT_668653] or LOC9322582 [ARALYDRAFT_675207] or LOC9325682 [ARALYDRAFT_678295] or LOC9327862 [ARALYDRAFT_892481] or ARALYDRAFT_893934 or ARALYDRAFT_893971 or ARALYDRAFT_893972 or ARALYDRAFT_894047 or LOC9318927 [ARALYDRAFT_897650] or LOC9321831 [ARALYDRAFT_899271] or LOC9312192 [ARALYDRAFT_906569] or LOC9314050 [ARALYDRAFT_906856] or LOC9312464 [ARALYDRAFT_907167] or LOC9312582 [ARALYDRAFT_907465] or LOC9308138 [ARALYDRAFT_910383] or LOC9311038 [ARALYDRAFT_912071] or LOC9306268 [ARALYDRAFT_915186] or LOC9301352 [ARALYDRAFT_917015] or LOC9302388 [ARALYDRAFT_919135] | -
polyribonucleotide:phosphate cytidylyltransferase | CDP + A 3'-phosphopolynucleotide ⇌ A 3'-phosphopolynucleotide + phosphate | intracellular | 2.7.7.8 | LOC9309746 [ARALYDRAFT_488299] or LOC9318370 [ARALYDRAFT_896385] | -
Deoxycytidine triphosphate:DNA deoxynucleotidyltransferase (DNA-directed) | diphosphate(3-) + DNA ⇌ dCTP(3-) + DNA | intracellular | 2.7.7.7 | ARALYDRAFT_315746 or LOC9301103 [ARALYDRAFT_332862] or LOC9325836 [ARALYDRAFT_471085] or LOC9330339 [ARALYDRAFT_474208] or LOC9323199 [ARALYDRAFT_475864] or LOC9325268 [ARALYDRAFT_477029] or LOC9315158 [ARALYDRAFT_481647] or LOC9317888 [ARALYDRAFT_483299] or LOC9308057 [ARALYDRAFT_489063] or LOC9302657 [ARALYDRAFT_496588] or LOC9304644 [ARALYDRAFT_659400] or LOC9328513 [ARALYDRAFT_888057] or LOC9319321 [ARALYDRAFT_898479] or LOC9315111 [ARALYDRAFT_901556] or LOC9323190 [ARALYDRAFT_894489] | -
dCTP:uridine 5'-phosphotransferase | 2 H(+) + dCDP + UMP(2-) ⇌ uridine + dCTP(3-) | intracellular | 2.7.1.48 | LOC9305678 [ARALYDRAFT_329032] or LOC9306740 [ARALYDRAFT_493890] or LOC9311456 [ARALYDRAFT_664586] or LOC9313093 [ARALYDRAFT_904933] | -
dCTP:cytidine 5'-phosphotransferase | 2 H(+) + CMP + dCDP ⇌ cytidine + dCTP(3-) | intracellular | 2.7.1.48 | LOC9305678 [ARALYDRAFT_329032] or LOC9306740 [ARALYDRAFT_493890] or LOC9311456 [ARALYDRAFT_664586] or LOC9313093 [ARALYDRAFT_904933] | -
ATP:cytidine 5'-phosphotransferase | H(+) + CMP + ADP ⇌ ATP + cytidine | intracellular | 2.7.1.-, 2.7.1.48, 2.7.1.76 | LOC9305678 [ARALYDRAFT_329032] or LOC9306740 [ARALYDRAFT_493890] or LOC9311456 [ARALYDRAFT_664586] or LOC9313093 [ARALYDRAFT_904933] | -
UTP:cytidine 5'-phosphotransferase | 2 H(+) + UDP + CMP ⇌ UTP (3-) + cytidine | intracellular | 2.7.1.48 | LOC9305678 [ARALYDRAFT_329032] or LOC9306740 [ARALYDRAFT_493890] or LOC9311456 [ARALYDRAFT_664586] or LOC9313093 [ARALYDRAFT_904933] | -
GTP:cytidine 5'-phosphotransferase | H(+) + cytidine + GTP ⇌ H(+) + GDP(2-) + CMP | intracellular | 2.7.1.-, 2.7.1.48 | LOC9305678 [ARALYDRAFT_329032] or LOC9306740 [ARALYDRAFT_493890] or LOC9311456 [ARALYDRAFT_664586] or LOC9313093 [ARALYDRAFT_904933] | -
GTP:uridine 5'-phosphotransferase | H(+) + uridine + GTP ⇌ H(+) + GDP(2-) + UMP(2-) | intracellular | 2.7.1.48 | LOC9305678 [ARALYDRAFT_329032] or LOC9306740 [ARALYDRAFT_493890] or LOC9311456 [ARALYDRAFT_664586] or LOC9313093 [ARALYDRAFT_904933] | -
ATP:uridine 5'-phosphotransferase | H(+) + ADP + UMP(2-) ⇌ uridine + ATP | intracellular | 2.7.1.48 | LOC9305678 [ARALYDRAFT_329032] or LOC9306740 [ARALYDRAFT_493890] or LOC9311456 [ARALYDRAFT_664586] or LOC9313093 [ARALYDRAFT_904933] | -
UTP:uridine 5'-phosphotransferase | 2 H(+) + UDP + UMP(2-) ⇌ UTP (3-) + uridine | intracellular | 2.7.1.48 | LOC9305678 [ARALYDRAFT_329032] or LOC9306740 [ARALYDRAFT_493890] or LOC9311456 [ARALYDRAFT_664586] or LOC9313093 [ARALYDRAFT_904933] | -
ITP:uridine 5'-phosphotransferase | 2 H(+) + UMP(2-) + IDP ⇌ uridine + ITP(3-) | intracellular | 2.7.1.48 | LOC9305678 [ARALYDRAFT_329032] or LOC9306740 [ARALYDRAFT_493890] or LOC9311456 [ARALYDRAFT_664586] or LOC9313093 [ARALYDRAFT_904933] | -
ITP:cytidine 5'-phosphotransferase | 2 H(+) + CMP + IDP ⇌ cytidine + ITP(3-) | intracellular | 2.7.1.48 | LOC9305678 [ARALYDRAFT_329032] or LOC9306740 [ARALYDRAFT_493890] or LOC9311456 [ARALYDRAFT_664586] or LOC9313093 [ARALYDRAFT_904933] | -
dATP:cytidine 5'-phosphotransferase | H(+) + CMP + dADP ⇌ dATP + cytidine | intracellular | 2.7.1.48 | LOC9305678 [ARALYDRAFT_329032] or LOC9306740 [ARALYDRAFT_493890] or LOC9311456 [ARALYDRAFT_664586] or LOC9313093 [ARALYDRAFT_904933] | -
dGTP:cytidine 5'-phosphotransferase | 2 H(+) + CMP + dGDP ⇌ cytidine + dGTP(3-) | intracellular | 2.7.1.48 | LOC9305678 [ARALYDRAFT_329032] or LOC9306740 [ARALYDRAFT_493890] or LOC9311456 [ARALYDRAFT_664586] or LOC9313093 [ARALYDRAFT_904933] | -
dTTP:cytidine 5'-phosphotransferase | 2 H(+) + dTDP + CMP ⇌ cytidine + dTTP(3-) | intracellular | 2.7.1.48 | LOC9305678 [ARALYDRAFT_329032] or LOC9306740 [ARALYDRAFT_493890] or LOC9311456 [ARALYDRAFT_664586] or LOC9313093 [ARALYDRAFT_904933] | -
dUTP:cytidine 5'-phosphotransferase | 2 H(+) + CMP + dUDP ⇌ cytidine + dUTP(3-) | intracellular | 2.7.1.48 | LOC9305678 [ARALYDRAFT_329032] or LOC9306740 [ARALYDRAFT_493890] or LOC9311456 [ARALYDRAFT_664586] or LOC9313093 [ARALYDRAFT_904933] | -
Cytidine-5'-monophosphate phosphohydrolase | H2O + CMP ⇌ cytidine + phosphate | intracellular | 3.1.3.1, 3.1.3.2, 3.1.3.5 | LOC9324961 [ARALYDRAFT_476423] or LOC9315827 [ARALYDRAFT_482879] or LOC9306343 [ARALYDRAFT_493398] | -
dUTP:uridine 5'-phosphotransferase | 2 H(+) + dUDP + UMP(2-) ⇌ uridine + dUTP(3-) | intracellular | 2.7.1.48 | LOC9305678 [ARALYDRAFT_329032] or LOC9306740 [ARALYDRAFT_493890] or LOC9311456 [ARALYDRAFT_664586] or LOC9313093 [ARALYDRAFT_904933] | -
ATP:dUDP phosphotransferase | H(+) + ATP + dUDP ⇌ dUTP(3-) + ADP | intracellular | 2.7.4.6 | LOC9329012 [ARALYDRAFT_471946] or LOC9308510 [ARALYDRAFT_489792] or LOC9310729 [ARALYDRAFT_489940] or LOC9300921 [ARALYDRAFT_496515] | -
dATP:uridine 5'-phosphotransferase | H(+) + dADP + UMP(2-) ⇌ dATP + uridine | intracellular | 2.7.1.48 | LOC9305678 [ARALYDRAFT_329032] or LOC9306740 [ARALYDRAFT_493890] or LOC9311456 [ARALYDRAFT_664586] or LOC9313093 [ARALYDRAFT_904933] | -
dGTP:uridine 5'-phosphotransferase | 2 H(+) + dGDP + UMP(2-) ⇌ uridine + dGTP(3-) | intracellular | 2.7.1.48 | LOC9305678 [ARALYDRAFT_329032] or LOC9306740 [ARALYDRAFT_493890] or LOC9311456 [ARALYDRAFT_664586] or LOC9313093 [ARALYDRAFT_904933] | -
dTTP:uridine 5'-phosphotransferase | 2 H(+) + dTDP + UMP(2-) ⇌ uridine + dTTP(3-) | intracellular | 2.7.1.48 | LOC9305678 [ARALYDRAFT_329032] or LOC9306740 [ARALYDRAFT_493890] or LOC9311456 [ARALYDRAFT_664586] or LOC9313093 [ARALYDRAFT_904933] | -
deoxythymidine triphosphate:DNA deoxynucleotidyltransferase (DNA-directed) | diphosphate(3-) + DNA ⇌ dTTP(3-) + DNA | intracellular | 2.7.7.7 | ARALYDRAFT_315746 or LOC9301103 [ARALYDRAFT_332862] or LOC9325836 [ARALYDRAFT_471085] or LOC9330339 [ARALYDRAFT_474208] or LOC9323199 [ARALYDRAFT_475864] or LOC9325268 [ARALYDRAFT_477029] or LOC9315158 [ARALYDRAFT_481647] or LOC9317888 [ARALYDRAFT_483299] or LOC9308057 [ARALYDRAFT_489063] or LOC9302657 [ARALYDRAFT_496588] or LOC9304644 [ARALYDRAFT_659400] or LOC9328513 [ARALYDRAFT_888057] or LOC9319321 [ARALYDRAFT_898479] or LOC9315111 [ARALYDRAFT_901556] or LOC9323190 [ARALYDRAFT_894489] | -
ATP:dTDP phosphotransferase | H(+) + dTDP + ATP ⇌ dTTP(3-) + ADP | intracellular | 2.7.4.6 | LOC9329012 [ARALYDRAFT_471946] or LOC9308510 [ARALYDRAFT_489792] or LOC9310729 [ARALYDRAFT_489940] or LOC9300921 [ARALYDRAFT_496515] | -
dTTP nucleotidohydrolase | H2O + dTTP(3-) ⇌ H(+) + dTDP + phosphate | intracellular | 3.6.1.15, 3.6.1.39, 3.6.1.5 | LOC9326107 [ARALYDRAFT_471586] or LOC9320493 [ARALYDRAFT_477668] or LOC9328859 [ARALYDRAFT_679147] or LOC9312922 [ARALYDRAFT_904563] or LOC9309949 [ARALYDRAFT_909838] | -
Uridine 5'-monophosphate phosphohydrolase | H2O + UMP(2-) ⇌ uridine + phosphate | intracellular | 3.1.3.1, 3.1.3.2, 3.1.3.25, 3.1.3.31, 3.1.3.5, 3.1.4.16 | LOC9324961 [ARALYDRAFT_476423] or LOC9315827 [ARALYDRAFT_482879] or LOC9306343 [ARALYDRAFT_493398] | -
Uridine ribohydrolase | H2O + uridine ⇌ uracil + beta-D-ribose | intracellular | 3.2.2.3 | LOC9317505 [ARALYDRAFT_482605] | -
5,6-Dihydrouracil:NADP+ oxidoreductase | H(+) + uracil + NADPH ⇌ NADP(+) + 5,6-dihydrouracil | intracellular | 1.3.1.1, 1.3.1.2 | LOC9321297 [ARALYDRAFT_479265] | -
5,6-Dihydrouracil amidohydrolase | H2O + 5,6-dihydrouracil ⇌ H(+) + N-carbamoyl-beta-alaninate | intracellular | 3.5.2.2 | LOC9307588 [ARALYDRAFT_488062] | -
5,6-Dihydrouracil:NAD+ oxidoreductase | H(+) + NADH(2-) + uracil ⇌ 5,6-dihydrouracil + NAD(+) | intracellular | 1.3.1.1 | LOC9321297 [ARALYDRAFT_479265] | -
(S)-dihydroorotate:NAD+ oxidoreductase | H(+) + NADH(2-) + orotate ⇌ (S)-dihydroorotate + NAD(+) | intracellular | 1.3.1.14, 1.3.3.2, 1.3.99.11 | LOC9308119 [ARALYDRAFT_910342] | -
(S)-dihydroorotate amidohydrolase | H2O + (S)-dihydroorotate ⇌ H(+) + N-carbamoyl-L-aspartate(2-) | intracellular | 3.5.2.3 | LOC9303815 [ARALYDRAFT_492572] | -
carbamoyl-phosphate:L-aspartate carbamoyltransferase | H(+) + N-carbamoyl-L-aspartate(2-) + phosphate ⇌ carbamoyl phosphate(2-) + L-aspartate(1-) | intracellular | 2.1.3.2 | LOC9321433 [ARALYDRAFT_898446] | -
hydrogen-carbonate:L-glutamine amido-ligase (ADP-forming, carbamate-phosphorylating) | H2O + 2 ATP + L-glutamine zwitterion + bicarbonate ⇌ 2 H(+) + carbamoyl phosphate(2-) + 2 ADP + L-glutamate + phosphate | intracellular | 6.3.5.5 | ARALYDRAFT_318572 or LOC9326899 [ARALYDRAFT_473200] or LOC9313138 [ARALYDRAFT_484564] | -
UTP:L-glutamine amido-ligase (ADP-forming) | 2 H(+) + CTP(3-) + ADP + L-glutamate + phosphate ⇌ UTP (3-) + H2O + ATP + L-glutamine zwitterion | intracellular | 6.3.4.2 | LOC9329710 [ARALYDRAFT_473316] or LOC9318852 [ARALYDRAFT_478626] or LOC9317430 [ARALYDRAFT_669262] or LOC9308925 [ARALYDRAFT_912011] or LOC9306010 [ARALYDRAFT_914627] | -
ATP:UDP phosphotransferase | H(+) + UDP + ATP ⇌ UTP (3-) + ADP | intracellular | 2.7.4.6 | LOC9329012 [ARALYDRAFT_471946] or LOC9308510 [ARALYDRAFT_489792] or LOC9310729 [ARALYDRAFT_489940] or LOC9300921 [ARALYDRAFT_496515] | -
UTP phosphohydrolase | H(+) + H(+) + UDP + phosphate ⇌ UTP (3-) + H2O | intracellular | 3.1.3.31, 3.1.3.8, 3.6.1.15, 3.6.1.28, 3.6.1.3, 3.6.1.39, 3.6.1.5, 3.6.1.6, 3.6.1.9, 3.6.3.44, 3.6.4.1, 3.6.4.12, 3.6.4.13, 3.6.4.2, 3.6.4.8, 3.6.4.9 | LOC9326107 [ARALYDRAFT_471586] or LOC9320493 [ARALYDRAFT_477668] or LOC9328859 [ARALYDRAFT_679147] or LOC9312922 [ARALYDRAFT_904563] or LOC9309949 [ARALYDRAFT_909838] | -
Uridine triphosphate pyrophosphohydrolase | H(+) + diphosphate(3-) + UMP(2-) ⇌ UTP (3-) + H2O | intracellular | 3.1.3.31, 3.1.4.1, 3.6.1.19, 3.6.1.23, 3.6.1.8, 3.6.1.9 | LOC9306428 [ARALYDRAFT_493541] | -
(S)-dihydroorotate:quinone oxidoreductase | orotate + a quinol ⇌ a quinone + (S)-dihydroorotate | intracellular | 1.3.5.2 | LOC9308119 [ARALYDRAFT_910342] | -
(S)-dihydroorotate:fumarate oxidoreductase | orotate + succinate(2-) ⇌ (S)-dihydroorotate + fumarate(2-) | intracellular | 1.3.98.1 | LOC9308119 [ARALYDRAFT_910342] | -
5,6-Dihydrothymine:NAD+ oxidoreductase | H(+) + NADH(2-) + thymine ⇌ 5,6-dihydrothymine + NAD(+) | intracellular | 1.3.1.1 | LOC9321297 [ARALYDRAFT_479265] | -
5,6-Dihydrothymine:NADP+ oxidoreductase | H(+) + thymine + NADPH ⇌ NADP(+) + 5,6-dihydrothymine | intracellular | 1.3.1.2 | LOC9321297 [ARALYDRAFT_479265] | -
5,6-Dihydrothymine amidohydrolase | H2O + 5,6-dihydrothymine ⇌ H(+) + 3-ureido-isobutyrate | intracellular | 3.5.2.2 | LOC9307588 [ARALYDRAFT_488062] | -
NADPH:oxidized-thioredoxin oxidoreductase | H(+) + thioredoxin disulfide + NADPH ⇌ thioredoxin + NADP(+) | intracellular | 1.6.4.5, 1.8.1.9 | LOC9320123 [ARALYDRAFT_319692] or LOC9316015 [ARALYDRAFT_670074] or LOC9305157 [ARALYDRAFT_912832] | -
2'-Deoxyuridine 5'-diphosphate:oxidized-thioredoxin 2'-oxidoreductase | thioredoxin + UDP ⇌ thioredoxin disulfide + H2O + dUDP | intracellular | 1.17.4.1 | LOC9321638 [ARALYDRAFT_479867] or LOC9314640 [ARALYDRAFT_481044] or LOC9313084 [ARALYDRAFT_484491] or LOC9306735 [ARALYDRAFT_916125] | -
2'-Deoxycytidine diphosphate:oxidized-thioredoxin 2'-oxidoreductase | thioredoxin + CDP ⇌ thioredoxin disulfide + H2O + dCDP | intracellular | 1.17.4.1 | LOC9321638 [ARALYDRAFT_479867] or LOC9314640 [ARALYDRAFT_481044] or LOC9313084 [ARALYDRAFT_484491] or LOC9306735 [ARALYDRAFT_916125] | -
ATP:dCDP phosphotransferase | H(+) + ATP + dCDP ⇌ dCTP(3-) + ADP | intracellular | 2.7.4.6 | LOC9329012 [ARALYDRAFT_471946] or LOC9308510 [ARALYDRAFT_489792] or LOC9310729 [ARALYDRAFT_489940] or LOC9300921 [ARALYDRAFT_496515] | -
ATP:dCMP phosphotransferase | dCDP + ADP ⇌ dCMP(2-) + ATP | intracellular | 2.7.4.14, 2.7.4.25, 2.7.4.- | LOC9314389 [ARALYDRAFT_486486] or LOC9310379 [ARALYDRAFT_489481] | -
2'-Deoxycytidine 5'-monophosphate phosphohydrolase | H2O + dCMP(2-) ⇌ 2'-deoxycytidine + phosphate | intracellular | 3.1.3.-, 3.1.3.5 | LOC9324961 [ARALYDRAFT_476423] or LOC9315827 [ARALYDRAFT_482879] or LOC9306343 [ARALYDRAFT_493398] | -
dCDP nucleotidohydrolase | H2O + dCDP ⇌ H(+) + dCMP(2-) + phosphate | intracellular | 3.6.1.12, 3.6.1.15, 3.6.1.19, 3.6.1.6, 3.6.1.9 | LOC9314389 [ARALYDRAFT_486486] or LOC9310379 [ARALYDRAFT_489481] | -
uracil hydro-lyase (adding D-ribose 5-phosphate;pseudouridine-5'-phosphate-forming) | H2O + pseudouridine 5'-phosphate(2-) ⇌ uracil + D-ribose 5-phosphate | intracellular | 3.2.-.-, 4.2.1.70 | LOC9330319 [ARALYDRAFT_891984] | -
CTP phosphohydrolase | H2O + CTP(3-) ⇌ H(+) + CDP + phosphate | intracellular | 3.1.3.2, 3.1.3.8, 3.1.4.16, 3.1.4.37, 3.6.1.15, 3.6.1.28, 3.6.1.3, 3.6.1.5, 3.6.1.6, 3.6.1.9, 3.6.3.44, 3.6.4.1, 3.6.4.12, 3.6.4.13, 3.6.4.2, 3.6.4.8, 3.6.4.9 | LOC9326107 [ARALYDRAFT_471586] or LOC9320493 [ARALYDRAFT_477668] or LOC9328859 [ARALYDRAFT_679147] or LOC9312922 [ARALYDRAFT_904563] or LOC9309949 [ARALYDRAFT_909838] | -
ATP:CDP phosphotransferase | H(+) + CDP + ATP ⇌ CTP(3-) + ADP | intracellular | 2.7.4.3, 2.7.4.6 | LOC9329012 [ARALYDRAFT_471946] or LOC9308510 [ARALYDRAFT_489792] or LOC9310729 [ARALYDRAFT_489940] or LOC9300921 [ARALYDRAFT_496515] | -
CDP phosphohydrolase | H2O + CDP ⇌ H(+) + CMP + phosphate | intracellular | 3.1.3.2, 3.1.3.31, 3.1.4.16, 3.1.4.37, 3.6.1.15, 3.6.1.5, 3.6.1.6, 3.6.1.9, 3.6.4.9 | LOC9326107 [ARALYDRAFT_471586] or LOC9320493 [ARALYDRAFT_477668] or LOC9328859 [ARALYDRAFT_679147] or LOC9312922 [ARALYDRAFT_904563] or LOC9309949 [ARALYDRAFT_909838] | -
ATP:CMP phosphotransferase | CDP + ADP ⇌ ATP + CMP | intracellular | 2.7.4.14, 2.7.4.25, 2.7.4.3 | LOC9314389 [ARALYDRAFT_486486] or LOC9310379 [ARALYDRAFT_489481] | -